A KEGG organism pathway
Organism: Bacteroides helcogenes (Prokaryotes > Bacteria > Bacteroidota > Bacteroides)
Projected from a reference pathway through KEGG orthologs, so not all of it need apply to this organism.

Genes
- endonuclease III (Bache_3054): DNA-(apurinic or apyrimidinic site) lyase [K10773; EC 3.2.2.-, 4.2.99.18]
- Bache_3343: Uracil-DNA glycosylase [K03648; EC 3.2.2.27]
- Bache_2948: A/G-specific DNA-adenine glycosylase [K03575; EC 3.2.2.31]
- Bache_2576: exodeoxyribonuclease III Xth [K01142; EC 3.1.11.2]
- Bache_1595: Endonuclease IV [K01151; EC 3.1.21.2]
- Bache_0663: DNA polymerase I [K02335; EC 2.7.7.7]
- Bache_0070: exonuclease RecJ [K07462; EC 3.1.-.-]
- Bache_2297: DNA ligase, NAD-dependent [K01972; EC 6.5.1.2]

The pathway described above: Base excision repair - Bacteroides helcogenes
KEGG pathway bhl03410
Class: Genetic Information Processing > Replication and repair
